UDP-alpha-D-xylose biosynthesis in Methanospirillum stamsii

Class: Nucleotide-sugar biosynthesis. Proteins placed by automatic annotation (unreviewed entries).

Other members. Genes: DLD82_11950 (A0A2V2N8A4)
